Organism: Idiomarina seosinensis. Proteins placed by automatic annotation (unreviewed entries).

Member: glycine hydroxymethyltransferase (EC 2.1.2.1). Genes: glyA (CWI81_06285, A0A432ZJI1)
  (6R)-5,10-methylene-5,6,7,8-tetrahydrofolate + glycine + H2O = (6S)-5,6,7,8-tetrahydrofolate + L-serine [RHEA:15481]
Member: methylenetetrahydrofolate dehydrogenase (NADP(+)) (EC 1.5.1.5); methenyltetrahydrofolate cyclohydrolase (EC 3.5.4.9). Genes: folD (CWI81_01325, A0A432ZJB9)
  (6R)-5,10-methylene-5,6,7,8-tetrahydrofolate + NADP(+) = (6R)-5,10-methenyltetrahydrofolate + NADPH [RHEA:22812]
  (6R)-5,10-methenyltetrahydrofolate + H2O = (6R)-10-formyltetrahydrofolate + H(+) [RHEA:23700]

Pathway: tetrahydrofolate interconversion (one-carbon metabolism) in Idiomarina seosinensis.
